Organism: Arabidopsis thaliana
Source: MapMan bin assignment (PLAZA 5.0)

Genes assigned to this bin (2):
- ADK1
- ADK2 (adenosine kinase 2)

MapMan bin: Nucleotide metabolism > purines > salvage pathway > adenosine kinase
Identifier: 6.1.3.3
Parent bin: Nucleotide metabolism > purines > salvage pathway
